6-gingerol analog biosynthesis (engineered)

Organism: Zea mays Il14H
Source: MaizeGDB_E2P2_Il14H E2P2 pathway table (computationally predicted pathway/genome database)

Identifier: PWY-6920
Pathway class: Secondary Metabolite Biosynthesis
References: PMID 20836112, 16890967, 20836122

Summary (from the reference record of this pathway):
Ginger (Zingiber officinale) and turmeric (Curcuma longa) both belong to the ginger family (Zingiberaceae). They accumulate bioactive compounds in their rhizomes, gingerols in ginger and curcuminoids in turmeric [PMID 16890967]. Gingerols such as 6-gingerol, 6-dehydrogingerdione and 6-shogaol are known to have enormous human health beneficial effects, most notably anticancer. Gingerol biosynthesis is thus a highly desired target for bioengineer. However, the biosynthesis pathway of gingerols in planta is not fully understood [PMID 20836122, 16890967]. Recently, a combinatory pathway was successfully constructed and expressed in E. coli [PMID 20836122]. The system was composed of: 1) A short chain fatty acid CoA ligase from rice that efficiently converted octanoate, supplied in the medium, to octanoyl-CoA. 2) A portion of the beta oxidation pathway from yeast that included Pox1p (acyl-CoA oxidase) and Fox2p (bifunctional with 2-enoyl-CoA hydratase and 3S-hydroxyacyl-CoA dehydrogenase activities). This beta oxidation system converted octanoyl-CoA to its corresponding 3-oxoacyl-CoA, 3-oxooctanoyl-CoA. The yeast enzymes were chosen because of the bi-functional enzyme encoded by Fox2p so that only two enzymes, instead of three, are needed in the overall conversion. 3-oxoacyl-CoA thiolase was not over-expressed in this system so that over-produced 3-oxooctanoyl-CoA was not further metabolized via the rest of beta oxidation pathway. 3) A 4-coumarate CoA ligase from Lithospermum erythrorhizon that converted p-coumarate to p-coumaroyl-CoA. 4) And finally, a curcuminoid synthase (CUS) from rice that can effectively condense p-coumaroyl-CoA with 3-oxooctanoyl-CoA to form p-coumaroylhexanoylmethane, an analog of 6-dehydrogingerdione and 6-gingerol. The physiological role of the rice CUS in rice plants is unclear. Rice does not produce gingerols nor curcuminoids. Although several CUS have been identified from the curcuminoid-producing plant Curcuma longa [PMID 19622354, 19258320], it is not clear whether they have the same enzyme activity as the rice CUS in forming gingerol analogs. Gingerol synthase has not yet been identified in ginger [PMID 16890967]. The highest yield of p-coumaroylhexanoylmethane in the E. coli expression system was 84 mg/L.

Steps:
1. octanoate + ATP + coenzyme A => octanoyl-CoA + AMP + diphosphate (EC 6.2.1.3; R223-RXN)
   enzyme: long-chain-fatty-acid--CoA ligase, encoded by Zm00028ab084160, Zm00028ab095180, Zm00028ab121340, Zm00028ab132950, Zm00028ab155990, Zm00028ab160430, Zm00028ab160600, Zm00028ab162600, Zm00028ab201580, Zm00028ab202300, Zm00028ab206620, Zm00028ab207770, Zm00028ab224160, Zm00028ab364450, Zm00028ab375090, Zm00028ab386550, Zm00028ab415530, Zm00028ab418650, Zm00028ab428700, Zm00028ab446390
2. octanoyl-CoA + dioxygen => (2E)-oct-2-enoyl-CoA + hydrogen peroxide (EC 1.3.3.6; RXN-12669)
   enzyme: acyl-CoA oxidase, encoded by Zm00028ab017340, Zm00028ab126120, Zm00028ab151340, Zm00028ab172220, Zm00028ab174850, Zm00028ab222780, Zm00028ab267230, Zm00028ab275850, Zm00028ab289680, Zm00028ab386120, Zm00028ab389540, Zm00028ab434420
3. (2E)-oct-2-enoyl-CoA + H2O => (R)-3-hydroxyoctanoyl-CoA (EC 4.2.1.119; RXN-14276)
   enzyme: enoyl-CoA hydratase 2, encoded by Zm00028ab090010, Zm00028ab106250, Zm00028ab217450, Zm00028ab329620, Zm00028ab383120
4. (R)-3-hydroxyoctanoyl-CoA + NAD+ => 3-oxooctanoyl-CoA + NADH + H+ (EC 1.1.1; RXN-14275)
   no enzyme is linked to this step in the database
5. 4-coumarate + coenzyme A + ATP => (E)-4-coumaroyl-CoA + AMP + diphosphate (EC 6.2.1.12; 4-COUMARATE--COA-LIGASE-RXN)
   enzyme: 4-coumarate--CoA ligase, encoded by Zm00028ab002480, Zm00028ab004300, Zm00028ab041460, Zm00028ab183440, Zm00028ab193440, Zm00028ab240150, Zm00028ab344910, Zm00028ab386760, Zm00028ab399480, Zm00028ab414010
6. (E)-4-coumaroyl-CoA + 3-oxooctanoyl-CoA + H2O => 4-coumaroylhexanoylmethane + 2 coenzyme A + CO2 (EC 2.3.1.-; RXN-12668)
   no enzyme is linked to this step in the database

Genes (47): Zm00028ab084160, Zm00028ab095180, Zm00028ab121340, Zm00028ab132950, Zm00028ab155990, Zm00028ab160430, Zm00028ab160600, Zm00028ab162600, Zm00028ab201580, Zm00028ab202300, Zm00028ab206620, Zm00028ab207770, Zm00028ab224160, Zm00028ab364450, Zm00028ab375090, Zm00028ab386550, Zm00028ab415530, Zm00028ab418650, Zm00028ab428700, Zm00028ab446390, Zm00028ab017340, Zm00028ab126120, Zm00028ab151340, Zm00028ab172220, Zm00028ab174850, Zm00028ab222780, Zm00028ab267230, Zm00028ab275850, Zm00028ab289680, Zm00028ab386120, Zm00028ab389540, Zm00028ab434420, Zm00028ab090010, Zm00028ab106250, Zm00028ab217450, Zm00028ab329620, Zm00028ab383120, Zm00028ab002480, Zm00028ab004300, Zm00028ab041460, Zm00028ab183440, Zm00028ab193440, Zm00028ab240150, Zm00028ab344910, Zm00028ab386760, Zm00028ab399480, Zm00028ab414010
